Riboflavin metabolism - Candidatus Protochlamydia amoebophila
KEGG pathway pcu00740
Organism: Candidatus Protochlamydia amoebophila (Prokaryotes > Bacteria > Chlamydiota > Protochlamydia)
Genes are placed on KEGG's reference pathway by orthology. The organism may not use every step.
Class: Metabolism > Metabolism of cofactors and vitamins

[Riboflavin biosynthesis, plants and bacteria, GTP => riboflavin/FMN/FAD (module M00125, partly present)]
(1) GTP => 2,5-Diamino-6-(5-phospho-D-ribosylamino)pyrimidin-4(3H)-one. GTP + 4 H2O <=> Formate + 2,5-Diamino-6-(5-phospho-D-ribosylamino)pyrimidin-4(3H)-one + 2 Orthophosphate (R00425, EC 3.5.4.25). Catalysed by 3,4-dihydroxy 2-butanone 4-phosphate synthase / GTP cyclohydrolase II: PC_RS04295.
(2) 2,5-Diamino-6-(5-phospho-D-ribosylamino)pyrimidin-4(3H)-one => 5-Amino-6-(5'-phosphoribosylamino)uracil. 2,5-Diamino-6-(5-phospho-D-ribosylamino)pyrimidin-4(3H)-one + H2O <=> 5-Amino-6-(5'-phosphoribosylamino)uracil + Ammonia (R03459, EC 3.5.4.26). Catalysed by diaminohydroxyphosphoribosylaminopyrimidine deaminase / 5-amino-6-(5-phosphoribosylamino)uracil reductase: PC_RS05020.
(3) 5-Amino-6-(5'-phosphoribosylamino)uracil => 5-Amino-6-(5'-phospho-D-ribitylamino)uracil. 5-Amino-6-(5'-phospho-D-ribitylamino)uracil + NADP+ <=> 5-Amino-6-(5'-phosphoribosylamino)uracil + NADPH + H+ (R03458, EC 1.1.1.193). Catalysed by diaminohydroxyphosphoribosylaminopyrimidine deaminase / 5-amino-6-(5-phosphoribosylamino)uracil reductase: PC_RS05020.
(4) 5-Amino-6-(5'-phospho-D-ribitylamino)uracil => 5-Amino-6-(1-D-ribitylamino)uracil. Reaction R07280. No gene is listed for this step.
(5) New starting compound: D-Ribulose 5-phosphate => L-3,4-Dihydroxybutan-2-one 4-phosphate. D-Ribulose 5-phosphate <=> L-3,4-Dihydroxybutan-2-one 4-phosphate + Formate (R07281, EC 4.1.99.12). Catalysed by 3,4-dihydroxy 2-butanone 4-phosphate synthase / GTP cyclohydrolase II: PC_RS04295.
(6) 5-Amino-6-(1-D-ribitylamino)uracil + L-3,4-Dihydroxybutan-2-one 4-phosphate => 6,7-Dimethyl-8-(D-ribityl)lumazine. 5-Amino-6-(1-D-ribitylamino)uracil + L-3,4-Dihydroxybutan-2-one 4-phosphate <=> 6,7-Dimethyl-8-(D-ribityl)lumazine + 2 H2O + Orthophosphate (R04457, EC 2.5.1.78). Catalysed by 6,7-dimethyl-8-ribityllumazine synthase: PC_RS04290.
(7) 6,7-Dimethyl-8-(D-ribityl)lumazine => Riboflavin. 2 6,7-Dimethyl-8-(D-ribityl)lumazine <=> Riboflavin + 5-Amino-6-(1-D-ribitylamino)uracil (R00066, EC 2.5.1.9). Catalysed by riboflavin synthase: PC_RS04300.
(8) Riboflavin => FMN. ATP + Riboflavin <=> ADP + FMN (R00549, EC 2.7.1.26). Catalysed by riboflavin kinase / FMN adenylyltransferase: PC_RS03640.
(9) FMN => FAD. ATP + FMN <=> Diphosphate + FAD (R00161, EC 2.7.7.2). Catalysed by riboflavin kinase / FMN adenylyltransferase: PC_RS03640.

[Further reactions]
* Dimethylallyl diphosphate => Dimethylallyl phosphate. Dimethylallyl diphosphate + H2O <=> Dimethylallyl phosphate + Orthophosphate (R12896, EC 3.6.1.-). Catalysed by ADP-ribose diphosphatase: PC_RS10090.
